Kalax.0672s0013 targets
Kalanchoe marnieriana, PlantRegMap

Method: promoter scan with the factor's binding motif, no further support

Genes with the motif in their promoter (860):
Kalax.0001s0011, Kalax.0001s0029, Kalax.0001s0032, Kalax.0001s0095, Kalax.0001s0133, Kalax.0001s0143, Kalax.0001s0270, Kalax.0002s0030, Kalax.0002s0079, Kalax.0002s0108, Kalax.0002s0142, Kalax.0002s0149, Kalax.0002s0151, Kalax.0002s0228, Kalax.0002s0266, Kalax.0002s0335, Kalax.0003s0203, Kalax.0004s0032, Kalax.0004s0104, Kalax.0004s0210, Kalax.0004s0240, Kalax.0004s0286, Kalax.0005s0031, Kalax.0005s0068, Kalax.0005s0075,
Kalax.0005s0099, Kalax.0005s0100, Kalax.0005s0103, Kalax.0005s0238, Kalax.0005s0271, Kalax.0005s0273, Kalax.0005s0284, Kalax.0006s0058, Kalax.0006s0119, Kalax.0006s0149, Kalax.0006s0150, Kalax.0006s0171, Kalax.0007s0181, Kalax.0008s0027, Kalax.0008s0073, Kalax.0008s0084, Kalax.0008s0196, Kalax.0008s0222, Kalax.0009s0001, Kalax.0009s0002, Kalax.0009s0018, Kalax.0009s0024, Kalax.0009s0044, Kalax.0009s0069, Kalax.0009s0160,
Kalax.0009s0262, Kalax.0009s0263, Kalax.0010s0036, Kalax.0010s0112, Kalax.0010s0129, Kalax.0010s0165, Kalax.0011s0012, Kalax.0011s0081, Kalax.0011s0176, Kalax.0012s0024, Kalax.0012s0057, Kalax.0012s0118, Kalax.0012s0258, Kalax.0013s0071, Kalax.0013s0093, Kalax.0013s0153, Kalax.0013s0191, Kalax.0013s0276, Kalax.0014s0033, Kalax.0014s0039, Kalax.0014s0060, Kalax.0014s0070, Kalax.0014s0088, Kalax.0015s0113, Kalax.0015s0155,
Kalax.0016s0075, Kalax.0016s0095, Kalax.0016s0115, Kalax.0016s0186, Kalax.0016s0246, Kalax.0017s0121, Kalax.0017s0138, Kalax.0017s0159, Kalax.0017s0162, Kalax.0017s0180, Kalax.0017s0226, Kalax.0018s0170, Kalax.0018s0172, Kalax.0019s0013, Kalax.0019s0014, Kalax.0019s0088, Kalax.0020s0124, Kalax.0020s0125, Kalax.0020s0212, Kalax.0021s0037, Kalax.0021s0086, Kalax.0021s0120, Kalax.0022s0024, Kalax.0022s0088, Kalax.0022s0153,
Kalax.0022s0179, Kalax.0023s0050, Kalax.0023s0059, Kalax.0023s0060, Kalax.0023s0086, Kalax.0023s0139, Kalax.0023s0178, Kalax.0024s0020, Kalax.0026s0036, Kalax.0026s0070, Kalax.0026s0134, Kalax.0027s0018, Kalax.0027s0097, Kalax.0028s0066, Kalax.0028s0088, Kalax.0029s0057, Kalax.0029s0069, Kalax.0030s0009, Kalax.0030s0094, Kalax.0030s0099, Kalax.0030s0100, Kalax.0030s0109, Kalax.0030s0124, Kalax.0031s0029, Kalax.0031s0147,
Kalax.0032s0072, Kalax.0032s0095, Kalax.0032s0109, Kalax.0033s0006, Kalax.0033s0080, Kalax.0033s0098, Kalax.0033s0158, Kalax.0034s0013, Kalax.0034s0049, Kalax.0034s0059, Kalax.0034s0061, Kalax.0034s0062, Kalax.0034s0079, Kalax.0034s0080, Kalax.0034s0157, Kalax.0034s0158, Kalax.0034s0187, Kalax.0035s0007, Kalax.0035s0097, Kalax.0035s0125, Kalax.0036s0153, Kalax.0037s0012, Kalax.0037s0110, Kalax.0038s0018, Kalax.0038s0019,
Kalax.0038s0101, Kalax.0038s0135, Kalax.0038s0166, Kalax.0039s0012, Kalax.0039s0044, Kalax.0039s0067, Kalax.0039s0112, Kalax.0039s0160, Kalax.0039s0161, Kalax.0039s0178, Kalax.0040s0123, Kalax.0041s0075, Kalax.0041s0101, Kalax.0043s0031, Kalax.0043s0121, Kalax.0044s0009, Kalax.0044s0079, Kalax.0044s0086, Kalax.0044s0096, Kalax.0044s0111, Kalax.0046s0034, Kalax.0046s0098, Kalax.0046s0108, Kalax.0047s0096, Kalax.0049s0004,
Kalax.0049s0075, Kalax.0049s0123, Kalax.0050s0005, Kalax.0051s0035, Kalax.0051s0067, Kalax.0052s0033, Kalax.0052s0064, Kalax.0053s0020, Kalax.0053s0036, Kalax.0053s0063, Kalax.0053s0092, Kalax.0054s0037, Kalax.0054s0061, Kalax.0054s0098, Kalax.0055s0003, Kalax.0056s0055, Kalax.0056s0072, Kalax.0058s0004, Kalax.0058s0005, Kalax.0058s0043, Kalax.0058s0077, Kalax.0058s0078, Kalax.0059s0001, Kalax.0059s0089, Kalax.0060s0024,
Kalax.0060s0075, Kalax.0060s0089, Kalax.0060s0115, Kalax.0061s0127, Kalax.0061s0159, Kalax.0061s0160, Kalax.0062s0042, Kalax.0062s0053, Kalax.0062s0091, Kalax.0063s0029, Kalax.0063s0102, Kalax.0064s0075, Kalax.0065s0001, Kalax.0065s0030, Kalax.0065s0098, Kalax.0066s0061, Kalax.0066s0069, Kalax.0067s0015, Kalax.0067s0065, Kalax.0067s0091, Kalax.0067s0103, Kalax.0069s0071, Kalax.0069s0090, Kalax.0070s0044, Kalax.0070s0078,
Kalax.0071s0052, Kalax.0072s0084, Kalax.0073s0044, Kalax.0073s0054, Kalax.0074s0008, Kalax.0074s0009, Kalax.0076s0043, Kalax.0076s0067, Kalax.0077s0044, Kalax.0081s0004, Kalax.0081s0018, Kalax.0082s0042, Kalax.0082s0067, Kalax.0082s0081, Kalax.0082s0095, Kalax.0084s0017, Kalax.0084s0035, Kalax.0085s0040, Kalax.0086s0041, Kalax.0087s0036, Kalax.0087s0050, Kalax.0087s0069, Kalax.0088s0007, Kalax.0089s0021, Kalax.0092s0008,
Kalax.0092s0014, Kalax.0093s0011, Kalax.0093s0072, Kalax.0097s0013, Kalax.0098s0011, Kalax.0098s0015, Kalax.0099s0069, Kalax.0102s0009, Kalax.0104s0032, Kalax.0104s0092, Kalax.0105s0003, Kalax.0105s0004, Kalax.0107s0038, Kalax.0107s0091, Kalax.0107s0093, Kalax.0109s0049, Kalax.0109s0111, Kalax.0110s0090, Kalax.0112s0057, Kalax.0112s0073, Kalax.0114s0021, Kalax.0114s0023, Kalax.0114s0032, Kalax.0114s0041, Kalax.0114s0046,
Kalax.0114s0062, Kalax.0114s0087, Kalax.0114s0116, Kalax.0115s0033, Kalax.0115s0039, Kalax.0115s0091, Kalax.0116s0028, Kalax.0117s0010, Kalax.0118s0051, Kalax.0118s0061, Kalax.0119s0010, Kalax.0119s0016, Kalax.0119s0032, Kalax.0122s0017, Kalax.0124s0054, Kalax.0124s0073, Kalax.0126s0003, Kalax.0126s0004, Kalax.0127s0009, Kalax.0127s0032, Kalax.0128s0023, Kalax.0128s0025, Kalax.0128s0034, Kalax.0129s0027, Kalax.0130s0009,
Kalax.0131s0040, Kalax.0131s0050, Kalax.0132s0048, Kalax.0132s0049, Kalax.0132s0088, Kalax.0134s0004, Kalax.0135s0023, Kalax.0135s0024, Kalax.0135s0045, Kalax.0136s0026, Kalax.0136s0029, Kalax.0136s0064, Kalax.0136s0080, Kalax.0136s0129, Kalax.0136s0130, Kalax.0136s0134, Kalax.0137s0018, Kalax.0137s0033, Kalax.0137s0042, Kalax.0138s0029, Kalax.0139s0044, Kalax.0140s0047, Kalax.0140s0058, Kalax.0140s0092, Kalax.0141s0029,
Kalax.0142s0009, Kalax.0142s0012, Kalax.0142s0048, Kalax.0145s0017, Kalax.0146s0002, Kalax.0147s0006, Kalax.0149s0014, Kalax.0150s0054, Kalax.0150s0060, Kalax.0152s0033, Kalax.0152s0043, Kalax.0152s0053, Kalax.0153s0018, Kalax.0154s0001, Kalax.0154s0003, Kalax.0157s0012, Kalax.0158s0055, Kalax.0159s0024, Kalax.0159s0072, Kalax.0160s0010, Kalax.0162s0105, Kalax.0163s0019, Kalax.0164s0028, Kalax.0164s0039, Kalax.0164s0091,
Kalax.0164s0100, Kalax.0165s0049, Kalax.0165s0062, Kalax.0166s0020, Kalax.0166s0070, Kalax.0172s0071, Kalax.0173s0037, Kalax.0173s0045, Kalax.0176s0025, Kalax.0177s0005, Kalax.0177s0033, Kalax.0177s0034, Kalax.0178s0058, Kalax.0178s0083, Kalax.0178s0091, Kalax.0178s0092, Kalax.0179s0052, Kalax.0180s0028, Kalax.0180s0034, Kalax.0180s0060, Kalax.0181s0058, Kalax.0182s0042, Kalax.0182s0068, Kalax.0183s0012, Kalax.0183s0013,
Kalax.0184s0043, Kalax.0185s0041, Kalax.0186s0013, Kalax.0186s0024, Kalax.0186s0028, Kalax.0186s0037, Kalax.0186s0064, Kalax.0187s0028, Kalax.0188s0023, Kalax.0188s0048, Kalax.0189s0025, Kalax.0189s0058, Kalax.0191s0038, Kalax.0195s0044, Kalax.0196s0071, Kalax.0196s0087, Kalax.0197s0042, Kalax.0199s0039, Kalax.0200s0016, Kalax.0201s0028, Kalax.0203s0015, Kalax.0204s0030, Kalax.0204s0075, Kalax.0205s0013, Kalax.0205s0045,
Kalax.0206s0058, Kalax.0207s0023, Kalax.0208s0014, Kalax.0208s0038, Kalax.0210s0005, Kalax.0210s0064, Kalax.0212s0018, Kalax.0212s0019, Kalax.0215s0040, Kalax.0216s0027, Kalax.0216s0028, Kalax.0216s0054, Kalax.0217s0018, Kalax.0217s0019, Kalax.0217s0056, Kalax.0217s0068, Kalax.0218s0066, Kalax.0218s0069, Kalax.0220s0032, Kalax.0222s0042, Kalax.0225s0055, Kalax.0228s0002, Kalax.0228s0004, Kalax.0229s0040, Kalax.0229s0072,
Kalax.0229s0073, Kalax.0230s0022, Kalax.0230s0023, Kalax.0232s0030, Kalax.0234s0050, Kalax.0235s0039, Kalax.0235s0043, Kalax.0236s0044, Kalax.0236s0058, Kalax.0238s0044, Kalax.0238s0076, Kalax.0242s0017, Kalax.0243s0049, Kalax.0245s0027, Kalax.0245s0041, Kalax.0246s0019, Kalax.0249s0054, Kalax.0250s0019, Kalax.0250s0039, Kalax.0251s0019, Kalax.0252s0019, Kalax.0253s0047, Kalax.0258s0042, Kalax.0258s0043, Kalax.0260s0006,
Kalax.0260s0008, Kalax.0260s0023, Kalax.0262s0005, Kalax.0265s0001, Kalax.0265s0024, Kalax.0267s0034, Kalax.0268s0034, Kalax.0268s0044, Kalax.0273s0007, Kalax.0276s0020, Kalax.0276s0038, Kalax.0277s0051, Kalax.0281s0032, Kalax.0281s0037, Kalax.0285s0019, Kalax.0288s0007, Kalax.0288s0032, Kalax.0291s0005, Kalax.0291s0011, Kalax.0291s0024, Kalax.0292s0030, Kalax.0293s0024, Kalax.0296s0016, Kalax.0302s0037, Kalax.0303s0031,
Kalax.0303s0032, Kalax.0304s0011, Kalax.0306s0001, Kalax.0307s0004, Kalax.0312s0027, Kalax.0314s0037, Kalax.0315s0040, Kalax.0316s0018, Kalax.0319s0051, Kalax.0321s0025, Kalax.0321s0037, Kalax.0322s0043, Kalax.0323s0003, Kalax.0324s0001, Kalax.0324s0014, Kalax.0325s0012, Kalax.0326s0024, Kalax.0329s0001, Kalax.0329s0002, Kalax.0329s0051, Kalax.0331s0024, Kalax.0332s0003, Kalax.0333s0031, Kalax.0334s0008, Kalax.0334s0033,
Kalax.0335s0051, Kalax.0336s0045, Kalax.0338s0002, Kalax.0338s0016, Kalax.0338s0021, Kalax.0339s0015, Kalax.0340s0038, Kalax.0341s0003, Kalax.0341s0049, Kalax.0348s0009, Kalax.0351s0006, Kalax.0351s0007, Kalax.0351s0041, Kalax.0351s0042, Kalax.0352s0039, Kalax.0354s0018, Kalax.0355s0015, Kalax.0356s0035, Kalax.0356s0036, Kalax.0357s0022, Kalax.0357s0028, Kalax.0360s0002, Kalax.0362s0037, Kalax.0363s0002, Kalax.0363s0019,
Kalax.0364s0007, Kalax.0366s0028, Kalax.0367s0019, Kalax.0368s0005, Kalax.0368s0011, Kalax.0368s0013, Kalax.0368s0037, Kalax.0370s0018, Kalax.0370s0035, Kalax.0372s0017, Kalax.0375s0014, Kalax.0375s0054, Kalax.0377s0002, Kalax.0377s0050, Kalax.0383s0037, Kalax.0384s0002, Kalax.0384s0035, Kalax.0385s0028, Kalax.0385s0043, Kalax.0385s0048, Kalax.0386s0003, Kalax.0386s0021, Kalax.0388s0031, Kalax.0390s0018, Kalax.0392s0011,
Kalax.0398s0035, Kalax.0400s0030, Kalax.0401s0008, Kalax.0401s0009, Kalax.0405s0023, Kalax.0406s0019, Kalax.0408s0017, Kalax.0411s0014, Kalax.0412s0016, Kalax.0412s0021, Kalax.0412s0022, Kalax.0413s0013, Kalax.0415s0004, Kalax.0418s0026, Kalax.0419s0022, Kalax.0420s0016, Kalax.0420s0047, Kalax.0421s0047, Kalax.0422s0003, Kalax.0426s0002, Kalax.0426s0015, Kalax.0427s0004, Kalax.0427s0025, Kalax.0430s0009, Kalax.0431s0022,
Kalax.0432s0032, Kalax.0432s0033, Kalax.0434s0015, Kalax.0434s0033, Kalax.0434s0034, Kalax.0435s0002, Kalax.0435s0003, Kalax.0438s0002, Kalax.0439s0013, Kalax.0442s0030, Kalax.0444s0017, Kalax.0444s0027, Kalax.0445s0017, Kalax.0445s0028, Kalax.0446s0014, Kalax.0448s0008, Kalax.0449s0006, Kalax.0450s0015, Kalax.0450s0033, Kalax.0451s0038, Kalax.0451s0039, Kalax.0455s0001, Kalax.0456s0003, Kalax.0456s0019, Kalax.0458s0009,
Kalax.0459s0002, Kalax.0461s0031, Kalax.0462s0011, Kalax.0462s0023, Kalax.0463s0011, Kalax.0466s0016, Kalax.0468s0034, Kalax.0469s0021, Kalax.0472s0017, Kalax.0478s0033, Kalax.0483s0012, Kalax.0485s0022, Kalax.0485s0023, Kalax.0486s0010, Kalax.0487s0032, Kalax.0489s0016, Kalax.0490s0035, Kalax.0491s0006, Kalax.0491s0010, Kalax.0492s0022, Kalax.0492s0046, Kalax.0493s0037, Kalax.0493s0053, Kalax.0497s0002, Kalax.0497s0007,
Kalax.0499s0003, Kalax.0504s0011, Kalax.0512s0015, Kalax.0513s0021, Kalax.0514s0010, Kalax.0523s0005, Kalax.0523s0015, Kalax.0527s0023, Kalax.0529s0003, Kalax.0530s0005, Kalax.0530s0006, Kalax.0530s0020, Kalax.0531s0017, Kalax.0531s0027, Kalax.0532s0024, Kalax.0537s0019, Kalax.0539s0019, Kalax.0543s0001, Kalax.0543s0013, Kalax.0543s0015, Kalax.0545s0018, Kalax.0551s0001, Kalax.0551s0006, Kalax.0551s0020, Kalax.0552s0026,
Kalax.0555s0010, Kalax.0555s0031, Kalax.0559s0026, Kalax.0560s0014, Kalax.0561s0019, Kalax.0565s0032, Kalax.0567s0015, Kalax.0568s0018, Kalax.0568s0021, Kalax.0569s0006, Kalax.0573s0012, Kalax.0574s0014, Kalax.0576s0011, Kalax.0578s0006, Kalax.0580s0004, Kalax.0582s0011, Kalax.0589s0006, Kalax.0591s0007, Kalax.0591s0027, Kalax.0596s0020, Kalax.0605s0013, Kalax.0607s0009, Kalax.0608s0027, Kalax.0614s0001, Kalax.0618s0011,
Kalax.0631s0014, Kalax.0631s0024, Kalax.0634s0001, Kalax.0634s0018, Kalax.0634s0019, Kalax.0637s0016, Kalax.0645s0013, Kalax.0646s0028, Kalax.0647s0020, Kalax.0648s0010, Kalax.0649s0014, Kalax.0649s0015, Kalax.0649s0018, Kalax.0649s0019, Kalax.0655s0005, Kalax.0659s0004, Kalax.0666s0019, Kalax.0669s0026, Kalax.0670s0016, Kalax.0673s0008, Kalax.0675s0012, Kalax.0676s0004, Kalax.0677s0022, Kalax.0681s0012, Kalax.0682s0006,
Kalax.0682s0015, Kalax.0683s0008, Kalax.0687s0007, Kalax.0690s0001, Kalax.0691s0007, Kalax.0691s0012, Kalax.0696s0014, Kalax.0702s0004, Kalax.0703s0003, Kalax.0708s0018, Kalax.0708s0019, Kalax.0710s0008, Kalax.0711s0017, Kalax.0712s0013, Kalax.0719s0003, Kalax.0719s0004, Kalax.0720s0020, Kalax.0724s0005, Kalax.0733s0013, Kalax.0733s0016, Kalax.0735s0009, Kalax.0738s0007, Kalax.0739s0006, Kalax.0739s0022, Kalax.0741s0008,
Kalax.0747s0009, Kalax.0750s0007, Kalax.0752s0009, Kalax.0755s0009, Kalax.0756s0009, Kalax.0761s0008, Kalax.0770s0006, Kalax.0771s0006, Kalax.0776s0006, Kalax.0776s0020, Kalax.0778s0010, Kalax.0789s0006, Kalax.0791s0002, Kalax.0793s0023, Kalax.0797s0003, Kalax.0804s0005, Kalax.0806s0006, Kalax.0807s0005, Kalax.0810s0003, Kalax.0810s0022, Kalax.0815s0010, Kalax.0816s0014, Kalax.0818s0003, Kalax.0822s0002, Kalax.0827s0004,
Kalax.0832s0009, Kalax.0833s0013, Kalax.0833s0014, Kalax.0835s0005, Kalax.0847s0007, Kalax.0847s0015, Kalax.0847s0016, Kalax.0854s0024, Kalax.0856s0007, Kalax.0862s0003, Kalax.0868s0018, Kalax.0869s0002, Kalax.0870s0017, Kalax.0872s0006, Kalax.0875s0010, Kalax.0878s0002, Kalax.0884s0005, Kalax.0889s0018, Kalax.0892s0013, Kalax.0893s0010, Kalax.0893s0011, Kalax.0898s0009, Kalax.0903s0009, Kalax.0915s0005, Kalax.0919s0011,
Kalax.0926s0009, Kalax.0928s0004, Kalax.0930s0015, Kalax.0931s0014, Kalax.0937s0003, Kalax.0940s0007, Kalax.0952s0002, Kalax.0956s0003, Kalax.0956s0010, Kalax.0965s0004, Kalax.0971s0005, Kalax.0982s0008, Kalax.0982s0009, Kalax.0991s0003, Kalax.0992s0001, Kalax.1021s0001, Kalax.1021s0007, Kalax.1047s0015, Kalax.1051s0010, Kalax.1052s0008, Kalax.1055s0001, Kalax.1060s0005, Kalax.1063s0005, Kalax.1069s0006, Kalax.1079s0007,
Kalax.1079s0008, Kalax.1081s0023, Kalax.1085s0003, Kalax.1090s0002, Kalax.1092s0008, Kalax.1096s0007, Kalax.1101s0010, Kalax.1107s0004, Kalax.1109s0003, Kalax.1113s0004, Kalax.1113s0005, Kalax.1116s0010, Kalax.1135s0003, Kalax.1143s0011, Kalax.1156s0001, Kalax.1157s0001, Kalax.1180s0007, Kalax.1182s0002, Kalax.1183s0002, Kalax.1183s0003, Kalax.1189s0001, Kalax.1202s0001, Kalax.1202s0013, Kalax.1210s0001, Kalax.1216s0004,
Kalax.1236s0001, Kalax.1245s0004, Kalax.1269s0005, Kalax.1269s0006, Kalax.1270s0010, Kalax.1287s0002, Kalax.1287s0003, Kalax.1296s0006, Kalax.1301s0011, Kalax.1302s0002, Kalax.1303s0003, Kalax.1351s0004, Kalax.1356s0003, Kalax.1379s0004, Kalax.1386s0005, Kalax.1389s0005, Kalax.1411s0005, Kalax.1413s0006, Kalax.1423s0007, Kalax.1453s0003, Kalax.1466s0002, Kalax.1476s0005, Kalax.1517s0003, Kalax.1523s0002, Kalax.1580s0001,
Kalax.1589s0003, Kalax.1605s0002, Kalax.1613s0001, Kalax.1617s0001, Kalax.1633s0005, Kalax.1636s0002, Kalax.1696s0001, Kalax.1724s0002, Kalax.1742s0002, Kalax.1835s0002
